Organism: Streptomyces laurentii. Proteins placed by automatic annotation (unreviewed entries).

Member. Genes: SLA_1024 (A0A160NVN6)
  1,2-di-(9Z-octadecenoyl)-sn-glycero-3-cytidine-5'-diphosphate + 1D-myo-inositol 3-phosphate = 1,2-di-(9Z-octadecenoyl)-sn-glycero-3-phospho-(1D-myo-inositol-3-phosphate) + CMP + H(+) [RHEA:61216]
  a CDP-1,2-diacyl-sn-glycerol + 1D-myo-inositol 3-phosphate = a 1,2-diacyl-sn-glycero-3-phospho-(1D-myo-inositol-3-phosphate) + CMP + H(+) [RHEA:60504]

Pathway: phosphatidylinositol phosphate biosynthesis (phospholipid metabolism) in Streptomyces laurentii.
